Organism: Schrenkiella parvula
Source: MapMan bin assignment (PLAZA 5.0)

Flavoprotein component SDH1 (2):
Sp2g29920, Sp3g31870

Iron-sulphur component SDH2 (3):
Sp2g28250, Sp2g16570, Sp7g01210

Membrane-anchor component SDH3 (1):
Sp6g33770

Membrane-anchor component SDH4 (1):
Sp4g28540

Component SDH5 (2):
Sp1g34510, SpUn0102_0010

Component SDH6 (1):
Sp1g07130

Component SDH7 (1):
Sp2g25760

MapMan bin: Cellular respiration > tricarboxylic acid cycle > succinate dehydrogenase complex > components
Identifier: 2.3.6.1
Parent bin: Cellular respiration > tricarboxylic acid cycle > succinate dehydrogenase complex
Child terms with annotated genes: Cellular respiration > tricarboxylic acid cycle > succinate dehydrogenase complex > components > flavoprotein component SDH1 (2); Cellular respiration > tricarboxylic acid cycle > succinate dehydrogenase complex > components > iron-sulphur component SDH2 (3); Cellular respiration > tricarboxylic acid cycle > succinate dehydrogenase complex > components > membrane-anchor component SDH3 (1); Cellular respiration > tricarboxylic acid cycle > succinate dehydrogenase complex > components > membrane-anchor component SDH4 (1); Cellular respiration > tricarboxylic acid cycle > succinate dehydrogenase complex > components > component SDH5 (2); Cellular respiration > tricarboxylic acid cycle > succinate dehydrogenase complex > components > component SDH6 (1); Cellular respiration > tricarboxylic acid cycle > succinate dehydrogenase complex > components > component SDH7 (1)
